# One carbon pool by folate - Candidatus Tachikawaea gelatinosa
KEGG pathway sbw00670
Organism: Candidatus Tachikawaea gelatinosa (Prokaryotes > Bacteria > Enterobacteria > Tachikawaea)
Genes are placed on KEGG's reference pathway by orthology. The organism may not use every step.
Only part of this genome's gene assignments is listed here.
Class: Metabolism > Metabolism of cofactors and vitamins

## C1-unit interconversion, prokaryotes (module M00140, partly present)
1. Tetrahydrofolate <=> 5,10-Methylenetetrahydrofolate. 5,10-Methylenetetrahydrofolate + Glycine + H2O <=> Tetrahydrofolate + L-Serine (R00945, EC 2.1.2.1). Catalysed by glycine hydroxymethyltransferase: glyA (TGUWTKB_3120).
2. 5,10-Methylenetetrahydrofolate <=> 5,10-Methenyltetrahydrofolate. 5,10-Methylenetetrahydrofolate + NADP+ <=> 5,10-Methenyltetrahydrofolate + NADPH (R01220, EC 1.5.1.5). Catalysed by methylenetetrahydrofolate dehydrogenase (NADP+) / methenyltetrahydrofolate cyclohydrolase: folD (TGUWTKB_3270).
3. 5,10-Methenyltetrahydrofolate <=> 10-Formyltetrahydrofolate. 5,10-Methenyltetrahydrofolate + H2O <=> 10-Formyltetrahydrofolate + H+ (R01655, EC 3.5.4.9). Catalysed by methylenetetrahydrofolate dehydrogenase (NADP+) / methenyltetrahydrofolate cyclohydrolase: folD.
4. 10-Formyltetrahydrofolate <=> Tetrahydrofolate. Reaction R00943.

## Further reactions
  L-Methionine => S-Adenosyl-L-methionine. Orthophosphate + Diphosphate + S-Adenosyl-L-methionine <=> ATP + L-Methionine + H2O (R00177, EC 2.5.1.6). Catalysed by S-adenosylmethionine synthetase: metK (TGUWTKB_4550).
  5,10-Methylenetetrahydrofolate <=> Dihydrofolate. dUMP + 5,10-Methylenetetrahydrofolate <=> Dihydrofolate + dTMP (R02101, EC 2.1.1.45). Catalysed by thymidylate synthase: thyA (TGUWTKB_1950).
  Dihydrofolate <=> Tetrahydrofolate. Tetrahydrofolate + NAD+ <=> Dihydrofolate + NADH + H+ (R00936, EC 1.5.1.3). Catalysed by dihydrofolate reductase: folA (TGUWTKB_5630).
  Dihydrofolate <=> Tetrahydrofolate. Tetrahydrofolate + NADP+ <=> Dihydrofolate + NADPH + H+ (R00939, EC 1.5.1.3). Catalysed by dihydrofolate reductase: folA.
  5,10-Methylenetetrahydrofolate => 5-Methyltetrahydrofolate. 5-Methyltetrahydrofolate + NAD+ <=> 5,10-Methylenetetrahydrofolate + NADH + H+ (R07168, EC 1.5.1.54). Catalysed by methylenetetrahydrofolate reductase (NADH): metF (TGUWTKB_3480).
  Folinic acid => 5,10-Methenyltetrahydrofolate. ATP + Folinic acid + H+ <=> ADP + Orthophosphate + 5,10-Methenyltetrahydrofolate (R02301, EC 6.3.3.2). Catalysed by 5-formyltetrahydrofolate cyclo-ligase: ygfA (TGUWTKB_4480).
  10-Formyltetrahydrofolate <=> Tetrahydrofolate. 10-Formyltetrahydrofolate + 1-(5'-Phosphoribosyl)-5-amino-4-imidazolecarboxamide <=> Tetrahydrofolate + 1-(5'-Phosphoribosyl)-5-formamido-4-imidazolecarboxamide (R04560, EC 2.1.2.3). Catalysed by phosphoribosylaminoimidazolecarboxamide formyltransferase / IMP cyclohydrolase: purH (TGUWTKB_3680).
  Folate => Tetrahydrofolate. Tetrahydrofolate + 2 NAD+ <=> Folate + 2 NADH + 2 H+ (R00937, EC 1.5.1.3). Catalysed by dihydrofolate reductase: folA.
  Folate => Tetrahydrofolate. Tetrahydrofolate + 2 NADP+ <=> Folate + 2 NADPH + 2 H+ (R00940, EC 1.5.1.3). Catalysed by dihydrofolate reductase: folA.
  Folate <=> Dihydrofolate. Dihydrofolate + NAD+ <=> Folate + NADH + H+ (R02235, EC 1.5.1.3). Catalysed by dihydrofolate reductase: folA.
  Folate <=> Dihydrofolate. Dihydrofolate + NADP+ <=> Folate + NADPH + H+ (R02236, EC 1.5.1.3). Catalysed by dihydrofolate reductase: folA.

## Other genes on the map
  lpd (TGUWTKB_2660): dihydrolipoyl dehydrogenase [K00382; EC 1.8.1.4]
